One subsystem of EMBL GEMs Pseudothermotoga thermarum DSM 5069, a genome-scale metabolic model of Pseudothermotoga thermarum DSM 5069: 3 reactions and 1 gene.
The model file names no subsystems; reactions are grouped by the subsystem or pathway that their identifiers have in BiGG, VMH, KEGG or MetaCyc, so a group may be only a fragment of its pathway.

reaction | equation | compartment | EC | gene rule | PMID
Glycolate oxidase | Glycolate + O2 → Glyoxylate + Hydrogen peroxide | cytosol | 1.1.3.15 | WP_013931667.1 | -
Glyoxylate oxidase | Glyoxylate + H2O + NAD+ → 2 H+ + NADH + Oxalate | cytosol | - | - | -
Serine-glyoxilate aminotransferase | Glyoxylate + L-Serine ⇌ Glycine + Hydroxypyruvate | cytosol | 2.6.1.45 | - | -

Subsystem: Glyoxylate and dicarboxylate metabolism